# Pyruvate metabolism - Acetobacterium malicum subsp. dehalogenans
KEGG pathway amaj00620
Organism: Acetobacterium malicum subsp. dehalogenans (Prokaryotes > Bacteria > Clostridia > Acetobacterium)
Derived from the reference map by orthology, which does not show that the pathway is active here.
Only part of this genome's gene assignments is listed here.
Class: Metabolism > Carbohydrate metabolism

## Pyruvate oxidation, pyruvate => acetyl-CoA (module M00307, complete in this genome)
Step 1: Pyruvate + Thiamin diphosphate => 2-(alpha-Hydroxyethyl)thiamine diphosphate. Reaction R00014.
Step 2: 2-(alpha-Hydroxyethyl)thiamine diphosphate + Enzyme N6-(lipoyl)lysine => [Dihydrolipoyllysine-residue acetyltransferase] S-acetyldihydrolipoyllysine + Thiamin diphosphate. Reaction R03270.
Step 3: [Dihydrolipoyllysine-residue acetyltransferase] S-acetyldihydrolipoyllysine <=> Acetyl-CoA + Enzyme N6-(dihydrolipoyl)lysine. Reaction R02569.
  Alternative to steps 1-3: Pyruvate => Acetyl-CoA. Pyruvate + CoA + NAD+ <=> Acetyl-CoA + CO2 + NADH + H+ (R00209, EC 1.2.1.104). Catalysed by dihydrolipoyl dehydrogenase: lpdA (ACIUZZ_00810), lpdA (ACIUZZ_04120), lpdA (ACIUZZ_12495), lpdA (ACIUZZ_14285). Alternatively: 2 Reduced ferredoxin + Acetyl-CoA + CO2 + 2 H+ <=> 2 Oxidized ferredoxin + Pyruvate + CoA (R01196, EC 1.2.7.1). Catalysed by pyruvate-ferredoxin/flavodoxin oxidoreductase: nifJ (ACIUZZ_06030). Alternatively: Pyruvate + CoA + Oxidized flavodoxin <=> Acetyl-CoA + CO2 + Reduced flavodoxin (R10866, EC 1.2.8.1). Catalysed by pyruvate-ferredoxin/flavodoxin oxidoreductase: nifJ.
Step 4: Enzyme N6-(dihydrolipoyl)lysine <=> Enzyme N6-(lipoyl)lysine. Enzyme N6-(dihydrolipoyl)lysine + NAD+ <=> Enzyme N6-(lipoyl)lysine + NADH + H+ (R07618, EC 1.8.1.4). Catalysed by dihydrolipoyl dehydrogenase: lpdA.

## Further reactions
  Pyruvate <=> Phosphoenolpyruvate. ATP + Pyruvate + Orthophosphate <=> AMP + Phosphoenolpyruvate + Diphosphate (R00206, EC 2.7.9.1). Catalysed by pyruvate, orthophosphate dikinase: ppdK (ACIUZZ_13860).
  Acetyl-CoA <=> Acetyl phosphate. Acetyl-CoA + Orthophosphate <=> CoA + Acetyl phosphate (R00230, EC 2.3.1.8). Catalysed by putative phosphotransacetylase: pduL (ACIUZZ_05060), pduL (ACIUZZ_14020).
  Phosphoenolpyruvate => Pyruvate. ATP + Pyruvate <=> ADP + Phosphoenolpyruvate (R00200, EC 2.7.1.40). Catalysed by pyruvate kinase: pyk (ACIUZZ_14375).
  Acetyl-CoA => Malonyl-CoA. ATP + Acetyl-CoA + HCO3- <=> ADP + Orthophosphate + Malonyl-CoA (R00742, EC 6.4.1.2). Catalysed by acetyl-CoA carboxylase, biotin carboxylase subunit: accC (ACIUZZ_09050); acetyl-CoA carboxylase carboxyl transferase subunit beta: accD (ACIUZZ_09045); acetyl-CoA carboxylase biotin carboxyl carrier protein: accB (ACIUZZ_09060).
  (R)-Lactate => Pyruvate. (R)-Lactate + 2 NAD+ + 2 Reduced ferredoxin <=> Pyruvate + 2 NADH + 2 Oxidized ferredoxin (R13049, EC 1.1.1.436). Catalysed by lactate dehydrogenase (NAD+,ferredoxin) subunit LctB: lctB (ACIUZZ_16125).
  Phosphoenolpyruvate => Pyruvate. Nucleoside triphosphate + Pyruvate <=> NDP + Phosphoenolpyruvate (R02320, EC 2.7.1.40). Catalysed by pyruvate kinase: pyk.
  (S)-Lactate <=> (R)-Lactate (R01450, EC 5.1.2.1). Catalysed by lactate racemase: larA (ACIUZZ_16105).
  (S)-Lactate => Pyruvate. (S)-Lactate + 2 NAD+ + 2 Reduced ferredoxin <=> Pyruvate + 2 NADH + 2 Oxidized ferredoxin (R13050, EC 1.1.1.436). Catalysed by lactate dehydrogenase (NAD+,ferredoxin) subunit LctB: lctB.

## Modules complete in this genome
  Phosphate acetyltransferase-acetate kinase pathway, acetyl-CoA => acetate (M00579)
  Pyruvate oxidation, pyruvate => acetyl-CoA (M00307)
